Organism: Floricoccus tropicus. Proteins placed by automatic annotation (unreviewed entries).

Member: ribonucleoside-diphosphate reductase (EC 1.17.4.1). Genes: BG261_02035 (A0A1E8GMA8), BG261_02040 (A0A1E8GMY4)
  a 2'-deoxyribonucleoside 5'-diphosphate + [thioredoxin]-disulfide + H2O = a ribonucleoside 5'-diphosphate + [thioredoxin]-dithiol [RHEA:23252]

Pathway: DNA replication (genetic information processing) in Floricoccus tropicus.
